Energy Metabolism in Thermus igniterrae ATCC 700962
Subsystem of EMBL GEMs Thermus igniterrae ATCC 700962, a genome-scale metabolic model of Thermus igniterrae ATCC 700962. It holds 4 reactions and 4 genes.
The model file names no subsystems; reactions are grouped by the subsystem or pathway that their identifiers have in BiGG, VMH, KEGG or MetaCyc, so a group may be only a fragment of its pathway.

reaction | equation | compartment | EC | gene rule | PMID
Quinon:iron(III) oxidoreductase | 2 Fe3+ [extracellular space] + Ubiquinol [cytosol] => 2 Fe2+ [extracellular space] + 2 H+ [extracellular space] + Ubiquinone [cytosol] | several | - | - | -
NAD:FAD oxidoreductase | FADH2 + 2 NAD+ + Ferredoxin (reduced form 4:2) <=> FAD + 2 NADH + Ferredoxin (oxidized form 4:2) | cytosol | - | WP_018112361.1 and WP_018112362.1 | -
NADH dehydrogenase | 3 H+ [cytosol] + NADH [cytosol] + Ubiquinone [cytosol] => NAD+ [cytosol] + 2 H+ [extracellular space] + Ubiquinol [cytosol] | several | - | WP_018111767.1 or WP_018112368.1 | -
Outer Membrane Cytochrome Periplasmic Cytochrome redox (electrons in) | Outer Membrane Cytochrome c type reduced 1(low potential) [extracellular space] + Periplasmic cytochromes c type oxidized [periplasm] => Outer Membrane Cytochrome c type oxidized (low potential) [extracellular space] + Periplasmic cytochromes c type - reduced [periplasm] | several | - | - | -

Genes: WP_018112361.1, WP_018112362.1, WP_018111767.1, WP_018112368.1